EMBL GEMs Paenibacillus herberti R33: Anaplerotic Reactions
Organism: Paenibacillus herberti R33
7 reactions and 8 genes.
The model file names no subsystems; reactions are grouped by the subsystem or pathway that their identifiers have in BiGG, VMH, KEGG or MetaCyc, so a group may be only a fragment of its pathway.

1. Isocitrate lyase (ICL), EC 4.1.3.1
   Isocitrate => Glyoxylate + Succinate  (cytosol)
   Genes: WP_089523491.1

2. Malate synthase (MALS), EC 2.3.3.9
   Acetyl-CoA + Glyoxylate + H2O => CoA + H+ + L-Malate  (cytosol)
   Genes: WP_089523490.1

3. Malic enzyme (NAD) (ME1), EC 1.1.1.39
   L-Malate + NAD+ => CO2 + NADH + Pyruvate  (cytosol)
   Genes: WP_089525201.1

4. Malic enzyme (NADP) (ME2), EC 1.1.1.40
   L-Malate + NADP+ => CO2 + NADPH + Pyruvate  (cytosol)
   Genes: WP_089525201.1 or WP_089526388.1

5. Inorganic diphosphatase (PPA), EC 3.6.1.1
   H2O + Diphosphate => H+ + 2 Phosphate  (cytosol)
   Genes: WP_089522203.1 or WP_089523492.1 or WP_089526154.1

6. Inorganic triphosphatase (PPA2), EC 3.6.1.25
   H2O + Inorganic triphosphate => H+ + Phosphate + Diphosphate  (cytosol)
   Genes: WP_089522203.1

7. Phosphoenolpyruvate carboxylase (PPC), EC 4.1.1.31
   CO2 + H2O + Phosphoenolpyruvate => H+ + Oxaloacetate + Phosphate  (cytosol)
   Genes: WP_089525988.1

Genes: WP_089523491.1, WP_089523490.1, WP_089525201.1, WP_089526388.1, WP_089522203.1, WP_089523492.1, WP_089526154.1, WP_089525988.1